Organism: Paracoccus aurantiacus. Proteins placed by automatic annotation (unreviewed entries).

Sub-pathway: L-valine from pyruvate
Step 1 of 4: acetolactate synthase (EC 2.2.1.6). Genes: FQV27_08770 (A0A5C6S359), ilvN (FQV27_08775, A0A5C6S503)
  2 pyruvate + H(+) = (2S)-2-acetolactate + CO2 [RHEA:25249]
Step 2 of 4: ketol-acid reductoisomerase (NADP(+)) (EC 1.1.1.86); ketol-acid reductoisomerase [NAD(P)(+)] (EC 1.1.1.383). Genes: ilvC (FQV27_09890, A0A5C6S3S3)
  (2R)-2,3-dihydroxy-3-methylbutanoate + NADP(+) = (2S)-2-acetolactate + NADPH + H(+) [RHEA:22068]
  (2R,3R)-2,3-dihydroxy-3-methylpentanoate + NADP(+) = (S)-2-ethyl-2-hydroxy-3-oxobutanoate + NADPH + H(+) [RHEA:13493]
Step 3 of 4: dihydroxy-acid dehydratase (EC 4.2.1.9). Genes: ilvD (FQV27_02420, A0A5C6SAE5)
  (2R)-2,3-dihydroxy-3-methylbutanoate = 3-methyl-2-oxobutanoate + H2O [RHEA:24809]
  (2R,3R)-2,3-dihydroxy-3-methylpentanoate = (S)-3-methyl-2-oxopentanoate + H2O [RHEA:27694]
Step 4 of 4: branched-chain-amino-acid transaminase (EC 2.6.1.42). Genes: FQV27_04430 (A0A5C6S8D0)
  L-leucine + 2-oxoglutarate = 4-methyl-2-oxopentanoate + L-glutamate [RHEA:18321]
  L-isoleucine + 2-oxoglutarate = (S)-3-methyl-2-oxopentanoate + L-glutamate [RHEA:24801]
  L-valine + 2-oxoglutarate = 3-methyl-2-oxobutanoate + L-glutamate [RHEA:24813]
Step 4 of 4: branched-chain-amino-acid transaminase (EC 2.6.1.42). Genes: ilvE (FQV27_06585, A0A5C6S7P9)
  L-valine + 2-oxoglutarate = 3-methyl-2-oxobutanoate + L-glutamate [RHEA:24813]
  L-leucine + 2-oxoglutarate = 4-methyl-2-oxopentanoate + L-glutamate [RHEA:18321]
  L-isoleucine + 2-oxoglutarate = (S)-3-methyl-2-oxopentanoate + L-glutamate [RHEA:24801]

Pathway: L-valine biosynthesis (amino-acid biosynthesis) in Paracoccus aurantiacus.
